Biosynthesis of various plant secondary metabolites - Pantoea stewartii subsp. stewartii
KEGG pathway pstw00999
Organism: Pantoea stewartii subsp. stewartii (Prokaryotes > Bacteria > Enterobacteria > Pantoea)
The steps and any description are KEGG's general ones. This genome's genes are matched to them by orthology.
Class: Metabolism > Biosynthesis of other secondary metabolites

Reactions:
L-Methionine => S-Adenosyl-L-methionine. Orthophosphate + Diphosphate + S-Adenosyl-L-methionine <=> ATP + L-Methionine + H2O (R00177, EC 2.5.1.6). Catalysed by S-adenosylmethionine synthetase: DSJ_04675.
cis-beta-D-Glucosyl-2-hydroxycinnamate => cis-2-Hydroxycinnamate. cis-beta-D-Glucosyl-2-hydroxycinnamate + H2O <=> cis-2-Hydroxycinnamate + D-Glucose (R04998, EC 3.2.1.21). Catalysed by beta-glucosidase: DSJ_08985.
3-Dehydroshikimate => 3,5-Dehydroshikimate. 3-Dehydroshikimate + NADP+ <=> 3,5-Dehydroshikimate + NADPH + H+ (R12885, EC 1.1.1.25). Catalysed by shikimate dehydrogenase: DSJ_00305.
